Pathway: Arginine biosynthesis - Gordonibacter pamelaeae
KEGG pathway gpa00220
Organism: Gordonibacter pamelaeae (Prokaryotes > Bacteria > Actinomycetota > Gordonibacter)
Projected from a reference pathway through KEGG orthologs, so not all of it need apply to this organism.
Class: Metabolism > Amino acid metabolism

Ornithine-ammonia cycle (module M00978, partly present)
(1) Ammonia => L-Glutamine. ATP + L-Glutamate + Ammonia <=> ADP + Orthophosphate + L-Glutamine (R00253, EC 6.3.1.2). Catalysed by glutamine synthetase: GPA_02120, GPA_10780.
(2) L-Glutamine => Carbamoyl phosphate. 2 ATP + L-Glutamine + HCO3- + H2O <=> 2 ADP + Orthophosphate + L-Glutamate + Carbamoyl phosphate (R00575, EC 6.3.5.5). Catalysed by carbamoyl-phosphate synthase large subunit: GPA_33210.
(3) Carbamoyl phosphate => L-Citrulline. Carbamoyl phosphate + L-Ornithine <=> Orthophosphate + L-Citrulline (R01398, EC 2.1.3.3). Catalysed by ornithine carbamoyltransferase: GPA_02930.
(4) L-Citrulline => N-(L-Arginino)succinate. ATP + L-Citrulline + L-Aspartate <=> AMP + Diphosphate + N-(L-Arginino)succinate (R01954, EC 6.3.4.5). Catalysed by argininosuccinate synthase: GPA_00950.
(5) N-(L-Arginino)succinate => L-Arginine. Reaction R01086. No gene is listed for this step.
(6) L-Arginine => CO2 + Ammonia. Reaction R13308. No gene is listed for this step.

Further reactions
* N-Acetyl-L-glutamate => N-Acetyl-L-glutamate 5-phosphate. ATP + N-Acetyl-L-glutamate <=> ADP + N-Acetyl-L-glutamate 5-phosphate (R02649, EC 2.7.2.8). Catalysed by acetylglutamate kinase: GPA_00990.
* Ammonia <=> Carbamoyl phosphate. ATP + Ammonia + HCO3- <=> ADP + Carbamoyl phosphate + H2O (R00150, EC 2.7.2.2). Catalysed by carbamate kinase: GPA_02920.
* L-Glutamate <=> Ammonia. L-Glutamate + NADP+ + H2O <=> 2-Oxoglutarate + Ammonia + NADPH + H+ (R00248, EC 1.4.1.4). Catalysed by glutamate dehydrogenase (NADP+): GPA_05320.
* L-Arginine <=> L-Citrulline. L-Arginine + H2O <=> L-Citrulline + Ammonia (R00552, EC 3.5.3.6). Catalysed by arginine deiminase: GPA_02940.
* L-Glutamine => Ammonia. L-Glutamine + H2O <=> L-Glutamate + Ammonia (R00256, EC 6.3.5.5). Catalysed by carbamoyl-phosphate synthase large subunit: GPA_33210.
* 2-Oxoglutarate => L-Glutamate. L-Aspartate + 2-Oxoglutarate <=> Oxaloacetate + L-Glutamate (R00355, EC 2.6.1.1). Catalysed by aspartate aminotransferase: GPA_25850.
